Phytohormone action > cytokinin > perception and signal transduction > B-type ARR response activator
Triticum aestivum, MapMan bin assignment (PLAZA 5.0)

Identifier: 11.4.2.4
Parent bin: Phytohormone action > cytokinin > perception and signal transduction

Genes assigned to this bin (35):
LOC100873111, LOC123062810, LOC123063369, LOC123066514, LOC123071652, LOC123079993, LOC123085123, LOC123092914, LOC123128776, LOC123132461, LOC123136533, LOC123139134, LOC123144042, LOC123145915, LOC123147959, LOC123150629, LOC123153308, LOC123153780, LOC123154645, LOC123155981, LOC123157033, LOC123158464, LOC123158466, LOC123158505, LOC123159351,
LOC123161772, LOC123166002, LOC123169796, LOC123171385, LOC123171406, TraesCS7A03G1240500, TraesCS7A03G1240800, TraesCS7B03G1137400, TraesCS7D03G1183400, TraesCS7D03G1240600
